Protein ubiquitination in Hanseniaspora guilliermondii

Class: Protein modification. Proteins placed by automatic annotation (unreviewed entries).

Other members. Genes: HGUI_01674 (A0A1L0AZA6), HGUI_01994 (A0A1L0B064), HGUI_02572 (A0A1L0B3L8), HGUI_03621 (A0A1L0B6G2), HGUI_03645 (A0A1L0B6I3), HGUI_00045 (A0A1L0CGF9), HGUI_00829 (A0A1L0CIN1), HGUI_04042 (A0A1L0CTD2), HGUI_02087 (A0A1L0CYA7), HGUI_03712 (A0A1L0D2V5), HGUI_02974 (A0A1L0FMI6)
